D-Arginine and D-ornithine metabolism in Vanderwaltozyma polyspora (strain ATCC 22028 / DSM 70294)
Subsystem of Path2Models BMID000000141755, a genome-scale metabolic model of Vanderwaltozyma polyspora (strain ATCC 22028 / DSM 70294). It holds 3 reactions and 1 gene.
The model assigns no subsystems; reactions are grouped by the KEGG pathway of their KEGG reaction, so a group may be only a fragment of its pathway. Arrows are two-way because the pipeline did not curate directions.

1. D-Ornithine:oxygen oxidoreductase (deaminating), EC 1.4.3.3
   NH4(+) + 5-amino-2-oxopentanoic acid zwitterion + hydrogen peroxide <=> D-ornithinium(1+) + H2O + dioxygen  (intracellular)
   Genes: Kpol_1018p120
   KEGG R02457

2. D-Arginine:oxygen oxidoreductase (deaminating), EC 1.4.3.3
   D-argininium(1+) + H2O + dioxygen <=> 5-guanidino-2-oxopentanoate + NH4(+) + hydrogen peroxide  (intracellular)
   Genes: Kpol_1018p120
   KEGG R02923

3. D-Ornithine:2-oxoglutarate aminotransferase, EC 2.6.1.21
   D-ornithinium(1+) + a 2-oxocarboxylate <=> 5-amino-2-oxopentanoic acid zwitterion + a D-amino acid  (intracellular)
   Genes: Kpol_1018p120
   KEGG R02459